Non-alcoholic fatty liver disease - Ursus arctos (brown bear)
KEGG pathway uah04932
Organism: Ursus arctos (brown bear) (Eukaryotes > Animals > Mammals > Carnivora)
The steps and any description are KEGG's general ones. This genome's genes are matched to them by orthology.
Class: Human Diseases > Endocrine and metabolic disease

## Interactions and regulation (reference wiring, genes placed by orthology)
  TNF activates TNFRSF1A.
  TNFRSF1A indirectly activates NFKB1/RELA.
  NFKB1/RELA induces expression of IL6.
  IL6 activates IL6R.
  IL6R indirectly induces expression of SOCS3.
  SOCS3 inhibits IRS1/IRS2.
  IRS1/IRS2 activates PIK3CB group (PIK3CB, PIK3CA, PIK3CD, PIK3R3, PIK3R1, PIK3R2).
  PIK3CB group indirectly activates AKT2/AKT3/AKT1.
  AKT2/AKT3/AKT1 inhibits GSK3A/GSK3B by phosphorylation.
  INS activates INSR.
  INSR activates IRS1/IRS2.
  LEP activates LEPR.
  LEPR indirectly activates PRKAA2 group (PRKAA2, PRKAA1, PRKAB2, PRKAB1, PRKAG2, PRKAG3, PRKAG1).
  D-Glucose activates MLX/MLXIP/MLXIPL.
  MLX/MLXIP/MLXIPL induces expression of PKLR.
  NR1H3 binds RXRA.
  The complex of NR1H3 + RXRA induces expression of SREBF1.
  ADIPOQ activates ADIPOR1/ADIPOR2.
  ADIPOR1/ADIPOR2 indirectly activates PRKAA2 group.
  Fatty acid indirectly activates CDC42/113265668 [CDC42], RAC1, TNF, ERN1 and EIF2AK3.
  Fatty acid activates FASLG.
  TNF indirectly activates MAPK8/MAPK9/MAPK10.
  MAPK8/MAPK9/MAPK10 activates ITCH by phosphorylation.
  ITCH indirectly activates CASP8.
  CASP8 activates BID.
  BID indirectly activates 113248234 [CYC]/113261698 [CYC]/113263367 [CYC].
  113248234 [CYC]/113261698 [CYC]/113263367 [CYC] indirectly activates CASP3 and CASP7.
  RAC1 activates MAP3K11.
  MAP3K11 indirectly activates MAPK8/MAPK9/MAPK10.
  MAPK8/MAPK9/MAPK10 activates FOS/JUN.
  CDC42/113265668 [CDC42] activates MAP3K11.
  EIF2AK3 phosphorylates EIF2S1/113248323 [EIF2S1].
  EIF2S1/113248323 [EIF2S1] activates ATF4.
  ATF4 activates DDIT3.
  DDIT3 activates BCL2L11.
  BCL2L11 activates BAX.
  ERN1 activates TRAF2/113248591 [TRAF2] and XBP1.
  XBP1 induces expression of CEBPA.
  TRAF2/113248591 [TRAF2] activates MAP3K5 and IKBKB.
  MAP3K5 activates MAPK8/MAPK9/MAPK10.
  IKBKB activates NFKB1/RELA.
  NFKB1/RELA induces expression of IL1A/IL1B and TNF.
  FASLG activates FAS.
  FAS indirectly activates CASP8.

## Genes
  SDHA (113260769): succinate dehydrogenase [ubiquinone] flavoprotein subunit, mitochondrial isoform X1 [K00234; EC 1.3.5.1]
  SDHB (113270447): succinate dehydrogenase [ubiquinone] iron-sulfur subunit, mitochondrial [K00235; EC 1.3.5.1]
  SDHC (113246688): succinate dehydrogenase cytochrome b560 subunit, mitochondrial [K00236]
  113252198: cytochrome b-c1 complex subunit Rieske, mitochondrial [K00411; EC 7.1.1.8]
  113247619: ubiquinol-cytochrome c reductase cytochrome c1 subunit [K00413]
  113256842: cytochrome b-c1 complex subunit 1, mitochondrial isoform X1 [K00414]
  113267549: cytochrome b-c1 complex subunit 2, mitochondrial [K00415]
  113254727: ubiquinol-cytochrome c reductase subunit 6 [K00416]
  113261786: ubiquinol-cytochrome c reductase subunit 6 [K00416]
  113252908: ubiquinol-cytochrome c reductase subunit 7 [K00417]
  113256552: ubiquinol-cytochrome c reductase subunit 7 [K00417]
  113261724: ubiquinol-cytochrome c reductase subunit 8 [K00418]
  113245020: ubiquinol-cytochrome c reductase subunit 9 [K00419]
  113242741: ubiquinol-cytochrome c reductase subunit 10 [K00420]
  PIK3CB (113253989): phosphatidylinositol 4,5-bisphosphate 3-kinase catalytic subunit beta isoform isoform X1 [K00922; EC 2.7.1.153]
  PIK3CA (113254799): phosphatidylinositol 4,5-bisphosphate 3-kinase catalytic subunit alpha isoform [K00922; EC 2.7.1.153]
  PIK3CD (113270537): phosphatidylinositol 4,5-bisphosphate 3-kinase catalytic subunit delta isoform isoform X1 [K00922; EC 2.7.1.153]
  BAX (113243322): apoptosis regulator BAX isoform X1 [K02159]
  CASP3 (113262259): caspase-3 isoform X3 [K02187; EC 3.4.22.56]
  113252181: cytochrome c oxidase subunit 4 [K02263]
  113258460: cytochrome c oxidase subunit 4 [K02263]
  113240981: cytochrome c oxidase subunit 5a [K02264]
  113246689: cytochrome c oxidase subunit 5b [K02265]
  113262059: cytochrome c oxidase subunit 5b [K02265]
  113255721: cytochrome c oxidase subunit 6a [K02266]
  113267043: cytochrome c oxidase subunit 6a [K02266]
  113267995: cytochrome c oxidase subunit 6a [K02266]
  113244843: cytochrome c oxidase subunit 6b [K02267]
  113247436: cytochrome c oxidase subunit 6b [K02267]
  113264790: cytochrome c oxidase subunit 6b [K02267]
  COX7A2L (113241827): cytochrome c oxidase subunit 7a [K02270]
  113244847: cytochrome c oxidase subunit 7a [K02270]
  113261110: cytochrome c oxidase subunit 7a [K02270]
  113242144: cytochrome c oxidase subunit 7b [K02271]
  113254915: cytochrome c oxidase subunit 7b [K02271]
  113262375: cytochrome c oxidase subunit 7b [K02271]
  113255131: cytochrome c oxidase subunit 7c [K02272]
  113266334: cytochrome c oxidase subunit 7c [K02272]
  113266789: cytochrome c oxidase subunit 7c [K02272]
  113244192: cytochrome c oxidase subunit 8 [K02273]
  NFKB1 (113263101): nuclear factor NF-kappa-B p105 subunit isoform X3 [K02580]
  PIK3R3 (113254730): phosphatidylinositol 3-kinase regulatory subunit gamma isoform X2 [K02649]
  PIK3R1 (113255266): phosphatidylinositol 3-kinase regulatory subunit alpha isoform X1 [K02649]
  PIK3R2 (113256705): phosphatidylinositol 3-kinase regulatory subunit beta [K02649]
  GSK3B (113251972): glycogen synthase kinase-3 beta isoform X1 [K03083; EC 2.7.11.26]
  TNF (113243711): tumor necrosis factor [K03156]
  TNFRSF1A (113257988): tumor necrosis factor receptor superfamily member 1A isoform X1 [K03158]
  113248591: TNF receptor-associated factor 2 isoform X1 [K03173; EC 2.3.2.27]
  TRAF2 (113248645): TNF receptor-associated factor 2 isoform X3 [K03173; EC 2.3.2.27]
  EIF2S1 (113248303): eukaryotic translation initiation factor 2 subunit 1 [K03237]
  113248323: eukaryotic translation initiation factor 2 subunit 1 [K03237]
  NDUFS1 (113250544): NADH-ubiquinone oxidoreductase 75 kDa subunit, mitochondrial [K03934; EC 7.1.1.2]
  NDUFS2 (113246718): NADH dehydrogenase [ubiquinone] iron-sulfur protein 2, mitochondrial isoform X2 [K03935; EC 7.1.1.2]
  NDUFS3 (113264954): NADH dehydrogenase [ubiquinone] iron-sulfur protein 3, mitochondrial isoform X2 [K03936; EC 7.1.1.2]
  NDUFS4 (113263912): NADH dehydrogenase [ubiquinone] iron-sulfur protein 4, mitochondrial [K03937]
  NDUFS5 (113268254): NADH dehydrogenase [ubiquinone] iron-sulfur protein 5 [K03938]
  113249115: NADH dehydrogenase (ubiquinone) Fe-S protein 6 [K03939]
  NDUFS6 (113260793): NADH dehydrogenase [ubiquinone] iron-sulfur protein 6, mitochondrial isoform X1 [K03939]
  NDUFS7 (113242730): NADH dehydrogenase [ubiquinone] iron-sulfur protein 7, mitochondrial isoform X3 [K03940; EC 7.1.1.2]
  NDUFS8 (113244009): NADH dehydrogenase [ubiquinone] iron-sulfur protein 8, mitochondrial isoform X1 [K03941; EC 7.1.1.2]
  NDUFV1 (113244014): NADH dehydrogenase [ubiquinone] flavoprotein 1, mitochondrial [K03942; EC 7.1.1.2]
  NDUFV2 (113253220): NADH dehydrogenase [ubiquinone] flavoprotein 2, mitochondrial [K03943; EC 7.1.1.2]
  NDUFV3 (113254594): NADH dehydrogenase [ubiquinone] flavoprotein 3, mitochondrial isoform X1 [K03944]
  NDUFA1 (113241285): NADH dehydrogenase [ubiquinone] 1 alpha subcomplex subunit 1 [K03945]
  113242340: NADH dehydrogenase (ubiquinone) 1 alpha subcomplex subunit 1 [K03945]
  113251926: NADH dehydrogenase (ubiquinone) 1 alpha subcomplex subunit 1 [K03945]
  113257042: NADH dehydrogenase (ubiquinone) 1 alpha subcomplex subunit 1 [K03945]
  113265763: NADH dehydrogenase (ubiquinone) 1 alpha subcomplex subunit 1 [K03945]
  NDUFA2 (113261833): NADH dehydrogenase [ubiquinone] 1 alpha subcomplex subunit 2 [K03946]
  NDUFA3 (113247437): NADH dehydrogenase [ubiquinone] 1 alpha subcomplex subunit 3 [K03947]
  113253931: NADH dehydrogenase (ubiquinone) 1 alpha subcomplex subunit 3 [K03947]
  113255751: NADH dehydrogenase (ubiquinone) 1 alpha subcomplex subunit 3 [K03947]
  COXFA4L2 (113256390): NADH dehydrogenase [ubiquinone] 1 alpha subcomplex subunit 4-like 2 isoform X2 [K03948]
  113256704: NADH dehydrogenase (ubiquinone) 1 alpha subcomplex subunit 4 [K03948]
  COXFA4 (113260639): cytochrome c oxidase subunit NDUFA4 [K03948]
  113266977: NADH dehydrogenase (ubiquinone) 1 alpha subcomplex subunit 4 [K03948]
  NDUFA5 (125281294): NADH dehydrogenase [ubiquinone] 1 alpha subcomplex subunit 5 [K03949]
  NDUFA6 (113241708): NADH dehydrogenase [ubiquinone] 1 alpha subcomplex subunit 6 [K03950]
  NDUFA7 (113242904): NADH dehydrogenase [ubiquinone] 1 alpha subcomplex subunit 7 [K03951]
  NDUFA8 (113266369): NADH dehydrogenase [ubiquinone] 1 alpha subcomplex subunit 8 [K03952]
  NDUFA9 (113257995): NADH dehydrogenase [ubiquinone] 1 alpha subcomplex subunit 9, mitochondrial isoform X1 [K03953]
  NDUFA10 (113249793): NADH dehydrogenase [ubiquinone] 1 alpha subcomplex subunit 10, mitochondrial isoform X1 [K03954]
  NDUFAB1 (113267578): acyl carrier protein, mitochondrial [K03955]
  NDUFA11 (113242864): NADH dehydrogenase [ubiquinone] 1 alpha subcomplex subunit 11 [K03956]
  NDUFB1 (113267167): NADH dehydrogenase [ubiquinone] 1 beta subcomplex subunit 1 [K03957]
  NDUFB2 (113265140): NADH dehydrogenase [ubiquinone] 1 beta subcomplex subunit 2, mitochondrial [K03958]
  NDUFB3 (113250598): NADH dehydrogenase [ubiquinone] 1 beta subcomplex subunit 3 [K03959]
  113259469: NADH dehydrogenase (ubiquinone) 1 beta subcomplex subunit 3 [K03959]
  NDUFB4 (113252045): NADH dehydrogenase [ubiquinone] 1 beta subcomplex subunit 4 [K03960]
  NDUFB5 (113254753): NADH dehydrogenase [ubiquinone] 1 beta subcomplex subunit 5, mitochondrial isoform X1 [K03961]
  NDUFB6 (113260540): NADH dehydrogenase [ubiquinone] 1 beta subcomplex subunit 6 isoform X1 [K03962]
  NDUFB7 (113247157): NADH dehydrogenase [ubiquinone] 1 beta subcomplex subunit 7 [K03963]
  NDUFB8 (113251835): NADH dehydrogenase [ubiquinone] 1 beta subcomplex subunit 8, mitochondrial isoform X1 [K03964]
  NDUFB9 (113252742): NADH dehydrogenase [ubiquinone] 1 beta subcomplex subunit 9 isoform X2 [K03965]
  NDUFB10 (113245135): NADH dehydrogenase [ubiquinone] 1 beta subcomplex subunit 10 [K03966]
  NDUFC1 (113255686): NADH dehydrogenase [ubiquinone] 1 subunit C1, mitochondrial [K03967]
  NDUFC2 (113269364): NADH dehydrogenase [ubiquinone] 1 subunit C2 [K03968]
  ATF4 (113241758): cyclic AMP-dependent transcription factor ATF-4 [K04374]
  FOS (113270317): protein c-Fos [K04379]
  IL1A (113268160): interleukin-1 alpha [K04383]
  FASLG (113262825): tumor necrosis factor ligand superfamily member 6 [K04389]
  FAS (113258968): tumor necrosis factor receptor superfamily member 6 isoform X1 [K04390]
  RAC1 (113267943): ras-related C3 botulinum toxin substrate 1 isoform X2 [K04392]
  113265668: cell division control protein 42 homolog [K04393]
  CDC42 (113268543): cell division control protein 42 homolog [K04393]
  CASP7 (113251949): caspase-7 [K04397; EC 3.4.22.60]
  CASP8 (113250592): caspase-8 [K04398; EC 3.4.22.61]
  MAP3K11 (113244105): mitogen-activated protein kinase kinase kinase 11 [K04419; EC 2.7.11.25]
  MAP3K5 (113259481): mitogen-activated protein kinase kinase kinase 5 [K04426; EC 2.7.11.25]
  MAPK8 (113243106): mitogen-activated protein kinase 8 isoform X2 [K04440; EC 2.7.11.24]
  MAPK9 (113261548): mitogen-activated protein kinase 9 isoform X1 [K04440; EC 2.7.11.24]
  MAPK10 (113263180): mitogen-activated protein kinase 10 isoform X1 [K04440; EC 2.7.11.24]
  MAPK11 (113241613): mitogen-activated protein kinase 11 [K04441; EC 2.7.11.24]
  MAPK12 (113241615): mitogen-activated protein kinase 12 [K04441; EC 2.7.11.24]
  MAPK14 (113243852): mitogen-activated protein kinase 14 isoform X1 [K04441; EC 2.7.11.24]
  MAPK13 (113243854): mitogen-activated protein kinase 13 [K04441; EC 2.7.11.24]
  JUN (113254611): transcription factor Jun [K04448]
  DDIT3 (130541828): DNA damage-inducible transcript 3 protein [K04452]
  AKT2 (113243572): RAC-beta serine/threonine-protein kinase isoform X2 [K04456; EC 2.7.11.1]
  AKT3 (113262966): RAC-gamma serine/threonine-protein kinase isoform X1 [K04456; EC 2.7.11.1]
  AKT1 (113267192): RAC-alpha serine/threonine-protein kinase isoform X1 [K04456; EC 2.7.11.1]
  IL1B (113242506): interleukin-1 beta [K04519]
  INS (113243960): insulin [K04526]
  INSR (113242935): insulin receptor isoform X1 [K04527; EC 2.7.10.1]
  SOCS3 (113244564): suppressor of cytokine signaling 3 [K04696]
  BID (113258065): BH3-interacting domain death agonist [K04726]
  RELA (113244102): LOW QUALITY PROTEIN: transcription factor p65 [K04735]
  IL6R (113245310): interleukin-6 receptor subunit alpha [K05055]
  LEPR (113254563): leptin receptor isoform X1 [K05062]
  IL6 (113261280): interleukin-6 [K05405]
  LEP (113263750): leptin isoform X1 [K05424]
  ITCH (113258514): E3 ubiquitin-protein ligase Itchy homolog [K05632; EC 2.3.2.26]
  IRS2 (113251536): insulin receptor substrate 2 [K07187]
  SREBF1 (113271299): sterol regulatory element-binding protein 1 isoform X1 [K07197]
  PRKAA2 (113254619): 5'-AMP-activated protein kinase catalytic subunit alpha-2 [K07198; EC 2.7.11.31]
  PRKAA1 (113260929): 5'-AMP-activated protein kinase catalytic subunit alpha-1 isoform X1 [K07198; EC 2.7.11.31]
  PRKAB2 (113247754): 5'-AMP-activated protein kinase subunit beta-2 isoform X2 [K07199]
  PRKAB1 (113267029): 5'-AMP-activated protein kinase subunit beta-1 [K07199]
  PRKAG2 (113241494): 5'-AMP-activated protein kinase subunit gamma-2 isoform X7 [K07200]
  PRKAG3 (113250445): 5'-AMP-activated protein kinase subunit gamma-3 isoform X1 [K07200]
  PRKAG1 (113257659): 5'-AMP-activated protein kinase subunit gamma-1 isoform X2 [K07200]
  IKBKB (113245546): inhibitor of nuclear factor kappa-B kinase subunit beta isoform X2 [K07209; EC 2.7.11.10]
  ADIPOQ (113253849): adiponectin isoform X1 [K07296]
  ADIPOR1 (113242530): adiponectin receptor protein 1 [K07297]
  ADIPOR2 (113258046): adiponectin receptor protein 2 [K07297]
  RXRA (113266584): retinoic acid receptor RXR-alpha isoform X5 [K08524]
  PPARG (113257185): peroxisome proliferator-activated receptor gamma isoform X1 [K08530]
  NR1H3 (113264967): oxysterols receptor LXR-alpha isoform X5 [K08536]
  113248234: LOW QUALITY PROTEIN: cytochrome c, testis-specific-like [K08738]
  113261698: cytochrome c [K08738]
  113263367: cytochrome c [K08738]
  GSK3A (113243514): glycogen synthase kinase-3 alpha [K08822; EC 2.7.11.26]
  ERN1 (113265667): serine/threonine-protein kinase/endoribonuclease IRE1 isoform X1 [K08852; EC 2.7.11.1, 3.1.26.-]
  EIF2AK3 (113242804): eukaryotic translation initiation factor 2-alpha kinase 3 [K08860; EC 2.7.11.1]
  XBP1 (113245005): X-box-binding protein 1 [K09027]
  CEBPA (113244730): CCAAT/enhancer-binding protein alpha [K09055]
  MLX (113265415): max-like protein X isoform X1 [K09113]
  MLXIP (113266929): MLX-interacting protein isoform X1 [K09113]
  MLXIPL (113267794): carbohydrate-responsive element-binding protein isoform X9 [K09113]
  CXCL8 (113263279): interleukin-8 [K10030]
  NDUFB11 (113265993): NADH dehydrogenase [ubiquinone] 1 beta subcomplex subunit 11, mitochondrial [K11351]
  NDUFA12 (113256147): NADH dehydrogenase [ubiquinone] 1 alpha subcomplex subunit 12 [K11352]
  113265845: NADH dehydrogenase (ubiquinone) 1 alpha subcomplex subunit 12 [K11352]
  NDUFA13 (113256757): NADH dehydrogenase [ubiquinone] 1 alpha subcomplex subunit 13 [K11353]
  PKLR (113245274): pyruvate kinase PKLR isoform X2 [K12406; EC 2.7.1.40]
  TGFB1 (113243540): transforming growth factor beta-1 proprotein isoform X1 [K13375]
  IRS1 (113250390): insulin receptor substrate 1 [K16172]
  BCL2L11 (113242278): bcl-2-like protein 11 isoform X3 [K16341]
